Organism: Methylomicrobium album BG8. Proteins placed by automatic annotation (unreviewed entries).

Member: thymidylate synthase (EC 2.1.1.45). Genes: thyA (Metal_0486, H8GNA8)
  dUMP + (6R)-5,10-methylene-5,6,7,8-tetrahydrofolate = 7,8-dihydrofolate + dTMP [RHEA:12104]

Pathway: dTTP biosynthesis (pyrimidine metabolism) in Methylomicrobium album BG8.
